Cadherin signaling - Falco rusticolus (gyrfalcon)
KEGG pathway frs04519
Organism: Falco rusticolus (gyrfalcon) (Eukaryotes > Animals > Birds > Falconiformes)
Derived from the reference map by orthology, which does not show that the pathway is active here.
Only part of this genome's gene assignments is listed here.

[Interactions and regulation (reference wiring, genes placed by orthology)]
The complex of ABI2 + BRK1 + CYFIP1/CYFIP2 activates ARPC5L group (ARPC5L, ARPC5, ARPC4, ARPC3, ARPC1A, ARPC1B, ACTR3B, ACTR3, ARPC2).
ARPC5L group activates ACTB/ACTG1/119151611 [ACTB_G1].
WNT16 group (WNT16, WNT4, WNT1, WNT2, WNT2B, WNT5A, WNT5B, WNT6, WNT10A, WNT11, 119148991 [WNT4], 119157470 [WNT11]) activates the complex of LRP6/LRP5 + FZD9 group (FZD9, FZD10, FZD2, FZD8, FZD5, FZD3, FZD1, FZD7, FZD4, FZD6).
The complex of LRP6/LRP5 + FZD9 group activates DVL1/DVL3.
DVL1/DVL3 inhibits the complex of GSK3B + AXIN1/AXIN2 + APC/APC2/119140640 [APC].
CDH4 group (CDH4, CDH5, CDH11, CDH12, CDH15, CDH1, 119157921 [CDH3], 119153663 [CDH23]) dissociates from CTNND1/CTNND2 and CTNNB1.
CTNND1/CTNND2 activates VAV2/VAV3/VAV1.
CTNND1/CTNND2 inhibits RHOA.
VAV2/VAV3/VAV1 activates CDC42 and RAC2.
RHOA activates ROCK1/ROCK2.
ROCK1/ROCK2 indirectly activates CHUK/IKBKB.
CHUK/IKBKB phosphorylates NFKBIA.
NFKBIA dissociates from NFKB1.
CTNNB1 indirectly activates CTNNB1.
CTNNB1 dissociates from CTNNA2/CTNNA1/CTNNA3.
CTNNB1 activates the complex of TCF7 + CREBBP/EP300.
CTNNA2/CTNNA1/CTNNA3 inhibits CHUK/IKBKB.
GSK3B inhibits CTNNB1 by phosphorylation.
119152920 [PCDHA] inhibits PTK2B and PTK2.
PTK2B inhibits RAC2.
PTK2B inhibits GSK3B by phosphorylation.
AXIN1/AXIN2 activates the complex of GSK3B + APC/APC2/119140640 [APC] + CSNK1A1.
CDH4 group binds CTNNB1, JUP and CTNND1/CTNND2.
CDH4 group activates EGFR/ERBB2, FGFR1, MET, FLT4/KDR, IGF1R and PDGFRA/PDGFRB.
CTNND1/CTNND2 activates ARHGAP35.
ARHGAP35 inhibits RHOA.
JUP binds CTNNA2/CTNNA1/CTNNA3.
CTNNA2/CTNNA1/CTNNA3 binds LIMD1/WTIP, ACTB/ACTG1/119151611 [ACTB_G1] and AFDN/VCL/ACTN1.
CTNNA2/CTNNA1/CTNNA3 activates NF2/119142244 [NF2].
LIMD1/WTIP indirectly activates WWTR1.
LIMD1/WTIP inhibits LATS2/LATS1.
LATS2/LATS1 inhibits WWTR1 by phosphorylation.
AFDN/VCL/ACTN1 binds ACTB/ACTG1/119151611 [ACTB_G1].
CTNNB1 binds CTNNA2/CTNNA1/CTNNA3.
NF2/119142244 [NF2] activates SAV1.
SAV1 activates LATS2/LATS1 by phosphorylation.
PCDH9 group (PCDH9, PCDH20, PCDH7, PCDH1, PCDH11X) inhibits PPP1CC/PPP1CA/PPP1CB and CTNNB1.
PCDH19 indirectly activates the complex of GSK3B + APC/APC2/119140640 [APC] + CSNK1A1.
TAOK1/TAOK3 activates MAP2K3 by phosphorylation.
MAP2K3 activates MAPK12/MAPK13/MAPK14 by phosphorylation.
MAPK12/MAPK13/MAPK14 activates TAOK1/TAOK3.
EGFR/ERBB2 indirectly activates MRAS/KRAS/NRAS.
MRAS/KRAS/NRAS activates RAF1.
RAF1 activates MAP2K1/MAP2K2 by phosphorylation.
MAP2K1/MAP2K2 activates MAPK1 by phosphorylation.
PCDH19 binds GABRA5 group (GABRA5, GABRA4, GABRA2, GABRA1, GABRA6, GABRA3, GABRB3, GABRB1, GABRB2, GABRD, GABRG1, GABRG2, GABRQ) and the complex of ABI2 + BRK1 + CYFIP1/CYFIP2.
The complex of ABI2 + BRK1 + CYFIP1/CYFIP2 activates ARPC5L group.
ACTB/ACTG1/119151611 [ACTB_G1] indirectly activates GABRA5 group.
SHOC2 activates MRAS/KRAS/NRAS.
PCDH15 binds 119153663 [CDH23].
119153663 [CDH23] binds USH1C/USH1G.
USH1C/USH1G binds MYO7A.
119153663 [CDH23] binds PCDH15.
PCDH15 binds the complex of LHFPL2 group (LHFPL2, LHFPL6, LHFPL4, LHFPL3, LHFPL5) + TMIE + TMC1 group (TMC1, TMC7, TMC2, TMC3) + CIB2.
WNT16 group activates the complex of LRP6/LRP5 + FZD9 group.
The complex of LRP6/LRP5 + FZD9 group indirectly activates CTNNB1.
CTNNB1 activates the complex of TCF7 + CREBBP/EP300.
JUP inhibits CTNNB1.
The complex of PKP3 + DSP + JUP binds DES.
FAT4 binds AMOTL1/AMOTL2, the complex of MPDZ + PALS1 and ATN1.
CELSR3/CELSR2/CELSR1 binds the complex of CELSR3/CELSR2/CELSR1 + VANGL2/VANGL1.
VANGL2/VANGL1 activates PRICKLE2/PRICKLE1.
WNT5A group (WNT5A, WNT5B, WNT11, 119157470 [WNT11]) activates the complex of CELSR3/CELSR2/CELSR1 + FZD9 group.
The complex of CELSR3/CELSR2/CELSR1 + FZD9 group activates the complex of DVL1/DVL3 + ANKRD6.
The complex of DVL1/DVL3 + ANKRD6 activates DAAM1/DAAM2.
The complex of DVL1/DVL3 + ANKRD6 indirectly activates RAC2.
DAAM1/DAAM2 dissociates from RHOA.
RHOA indirectly activates MAPK10/MAPK9/MAPK8.
RAC2 indirectly activates MAPK10/MAPK9/MAPK8.

[Genes]
WNT2 (119148806): wingless-type MMTV integration site family, member 2 [K00182]
WNT2B (119158630): wingless-type MMTV integration site family, member 2 [K00182]
WNT4 (119144695): wingless-type MMTV integration site family, member 4 [K00408]
119148991: wingless-type MMTV integration site family, member 4 [K00408]
WNT5A (119147646): wingless-type MMTV integration site family, member 5 [K00444]
WNT5B (119148666): wingless-type MMTV integration site family, member 5 [K00444]
WNT6 (119152997): wingless-type MMTV integration site family, member 6 [K00445]
WNT10A (119152453): wingless-type MMTV integration site family, member 10 [K01357]
WNT11 (119143308): wingless-type MMTV integration site family, member 11 [K01384]
119157470: wingless-type MMTV integration site family, member 11 [K01384]
WNT16 (119149311): wingless-type MMTV integration site family, member 16 [K01558]
119140640: adenomatosis polyposis coli protein [K02085]
APC (119141118): adenomatosis polyposis coli protein [K02085]
APC2 (119146950): adenomatosis polyposis coli protein [K02085]
CTNNB1 (119146154): catenin beta 1 [K02105]
AXIN1 (119146940): axin 1 [K02157]
FZD2 (119158967): frizzled 2 [K02235]
FZD3 (119150284): frizzled 3 [K02329]
DVL1 (119144041): segment polarity protein dishevelled [K02353]
DVL3 (119156828): segment polarity protein dishevelled [K02353]
FZD4 (119143143): frizzled 4 [K02354]
FZD8 (119147592): frizzled 5/8 [K02375]
FZD5 (119152372): frizzled 5/8 [K02375]
FZD6 (119144825): frizzled 6 [K02376]
FZD1 (119147334): frizzled 1/7 [K02432]
FZD7 (119152694): frizzled 1/7 [K02432]
NFKB1 (119144619): nuclear factor NF-kappa-B p105 subunit [K02580]
TCF7 (119151989): transcription factor 7 [K02620]
FZD9 (119142337): frizzled 9/10 [K02842]
FZD10 (119153627): frizzled 9/10 [K02842]
LRP6 (119148007): low density lipoprotein receptor-related protein 5/6 [K03068]
LRP5 (119154576): low density lipoprotein receptor-related protein 5/6 [K03068]
GSK3B (119148683): glycogen synthase kinase 3 beta [K03083; EC 2.7.11.26]
WNT1 (119139925): wingless-type MMTV integration site family, member 1 [K03209]
EGFR (119146882): epidermal growth factor receptor [K04361; EC 2.7.10.1]
FGFR1 (119140386): fibroblast growth factor receptor 1 [K04362; EC 2.7.10.1]
PDGFRA (119146003): platelet-derived growth factor receptor alpha [K04363; EC 2.7.10.1]
RAF1 (119146663): RAF proto-oncogene serine/threonine-protein kinase [K04366; EC 2.7.11.1]
MAP2K1 (119151378): mitogen-activated protein kinase kinase 1 [K04368; EC 2.7.12.2]
MAP2K2 (119146249): mitogen-activated protein kinase kinase 2 [K04369; EC 2.7.12.2]
MAPK1 (119142490): mitogen-activated protein kinase 1/3 [K04371; EC 2.7.11.24]
AXIN2 (119155880): axin 2 [K04385]
CDC42 (119144698): cell division control protein 42 [K04393]
TAOK1 (119141205): thousand and one amino acid protein kinase [K04429; EC 2.7.11.1]
TAOK3 (119149966): thousand and one amino acid protein kinase [K04429; EC 2.7.11.1]
MAP2K3 (119147144): mitogen-activated protein kinase kinase 3 [K04432; EC 2.7.12.2]
MAPK10 (119151525): mitogen-activated protein kinase 8/9/10 (c-Jun N-terminal kinase) [K04440; EC 2.7.11.24]
MAPK9 (119152104): mitogen-activated protein kinase 8/9/10 (c-Jun N-terminal kinase) [K04440; EC 2.7.11.24]
MAPK8 (119153817): mitogen-activated protein kinase 8/9/10 (c-Jun N-terminal kinase) [K04440; EC 2.7.11.24]
MAPK12 (119149140): p38 MAP kinase [K04441; EC 2.7.11.24]
MAPK13 (119158499): p38 MAP kinase [K04441; EC 2.7.11.24]
MAPK14 (119158500): p38 MAP kinase [K04441; EC 2.7.11.24]
CHUK (119153884): inhibitor of nuclear factor kappa-B kinase subunit alpha [K04467; EC 2.7.11.10]
CREBBP (119147436): E1A/CREB-binding protein [K04498; EC 2.3.1.48]
EP300 (119149380): E1A/CREB-binding protein [K04498; EC 2.3.1.48]
PSEN1 (119151034): presenilin 1 [K04505; EC 3.4.23.-]
VANGL2 (119140013): vang-like [K04510]
VANGL1 (119148508): vang-like [K04510]
PRICKLE2 (119147531): prickle [K04511]
PRICKLE1 (119149016): prickle [K04511]
DAAM1 (119151156): dishevelled associated activator of morphogenesis [K04512]
DAAM2 (119156198): dishevelled associated activator of morphogenesis [K04512]
RHOA (119146395): Ras homolog gene family, member A [K04513]
ROCK1 (119143965): Rho-associated protein kinase 1 [K04514; EC 2.7.11.39]
PSEN2 (119155929): presenilin 2 [K04522; EC 3.4.23.-]
CELSR1 (119148844): cadherin EGF LAG seven-pass G-type receptor 1 [K04600]
CELSR2 (119158520): cadherin EGF LAG seven-pass G-type receptor 2 [K04601]
CELSR3 (119146767): cadherin EGF LAG seven-pass G-type receptor 3 [K04602]
NFKBIA (119151613): NF-kappa-B inhibitor alpha [K04734]
119147250: voltage-gated sodium channel type V alpha [K04838]
SCN1B (119145028): voltage-gated sodium channel type I beta [K04845]
SCN2B (119158299): voltage-gated sodium channel type II beta [K04846]
SCN3B (119158156): voltage-gated sodium channel type III beta [K04847]
SCN4B (119158313): voltage-gated sodium channel type IV beta [K04848]
ERBB2 (119158741): receptor tyrosine-protein kinase erbB-2 [K05083; EC 2.7.10.1]
IGF1R (119150707): insulin-like growth factor 1 receptor [K05087; EC 2.7.10.1]
PDGFRB (119152543): platelet-derived growth factor receptor beta [K05089; EC 2.7.10.1]
FLT4 (119152496): FMS-like tyrosine kinase 4 [K05097; EC 2.7.10.1]
KDR (119145994): kinase insert domain protein receptor [K05098; EC 2.7.10.1]
MET (119148445): proto-oncogene tyrosine-protein kinase Met [K05099; EC 2.7.10.1]
RYK (119156749): RYK receptor-like tyrosine kinase [K05128; EC 2.7.10.1]
GABRA5 (119143112): gamma-aminobutyric acid receptor subunit alpha [K05175]
GABRA4 (119146368): gamma-aminobutyric acid receptor subunit alpha [K05175]
GABRA2 (119146376): gamma-aminobutyric acid receptor subunit alpha [K05175]
GABRA1 (119152619): gamma-aminobutyric acid receptor subunit alpha [K05175]
GABRA6 (119152790): gamma-aminobutyric acid receptor subunit alpha [K05175]
GABRA3 (119157447): gamma-aminobutyric acid receptor subunit alpha [K05175]
GABRB3 (119143111): gamma-aminobutyric acid receptor subunit beta [K05181]
GABRB1 (119146331): gamma-aminobutyric acid receptor subunit beta [K05181]
GABRB2 (119152800): gamma-aminobutyric acid receptor subunit beta [K05181]
GABRD (119145278): gamma-aminobutyric acid receptor subunit delta [K05184]
GABRG1 (119146372): gamma-aminobutyric acid receptor subunit gamma [K05186]
GABRG2 (119152620): gamma-aminobutyric acid receptor subunit gamma [K05186]
GABRQ (119157544): gamma-aminobutyric acid receptor subunit theta [K05192]
ATN1 (119149134): atrophin-1 (dentatorubral-pallidoluysian atrophy protein) [K05626]
CDH1 (119157912): cadherin 1, type 1, E-cadherin [K05689]
CTNND1 (119154543): catenin (cadherin-associated protein), delta 1 [K05690]
CTNNA2 (119148011): catenin alpha [K05691]
CTNNA1 (119152101): catenin alpha [K05691]
CTNNA3 (119153414): catenin alpha [K05691]
ACTB (119147697): actin beta/gamma 1 [K05692]
119151611: actin beta/gamma 1 [K05692]
ACTG1 (119155426): actin beta/gamma 1 [K05692]
ACTN1 (119151042): actinin alpha 1/4 [K05699]
VCL (119153314): vinculin [K05700]
AFDN (119149624): afadin [K05702]
PTK2 (119145474): focal adhesion kinase 1 [K05725; EC 2.7.10.2]
VAV2 (119153599): guanine nucleotide exchange factor VAV [K05730]
VAV3 (119155334): guanine nucleotide exchange factor VAV [K05730]
VAV1 (119156975): guanine nucleotide exchange factor VAV [K05730]
ARHGAP35 (119142231): glucocorticoid receptor DNA-binding factor 1 [K05732]
ENAH (119156037): enabled [K05746]
CYFIP1 (119142767): cytoplasmic FMR1 interacting protein [K05749]
CYFIP2 (119152495): cytoplasmic FMR1 interacting protein [K05749]
ABI2 (119152961): abl interactor 2 [K05751]
BRK1 (119145772): chromosome 3 open reading frame 10 [K05752]
ARPC5L (119153703): actin related protein 2/3 complex, subunit 5 [K05754]
ARPC5 (119155810): actin related protein 2/3 complex, subunit 5 [K05754]
ARPC4 (119147025): actin related protein 2/3 complex, subunit 4 [K05755]
ARPC3 (119142462): actin related protein 2/3 complex, subunit 3 [K05756]
ARPC1A (119146900): actin related protein 2/3 complex, subunit 1A/1B [K05757]
ARPC1B (119146973): actin related protein 2/3 complex, subunit 1A/1B [K05757]
ARPC2 (119152232): actin related protein 2/3 complex, subunit 2 [K05758]
PTK2B (119150181): focal adhesion kinase 2 [K05871; EC 2.7.10.2]
PALS1 (119151036): MAGUK p55 subfamily member 5 [K06091]
MPDZ (119141241): multiple PDZ domain protein [K06095]
AMOTL1 (119143309): angiomotin like [K06104]
AMOTL2 (119156944): angiomotin like [K06104]
NCSTN (119139995): nicastrin [K06171]
APH1A (119140149): gamma-secretase subunit APH-1 [K06172]
119141725: gamma-secretase subunit APH-1 [K06172]
PPP1CC (119142501): serine/threonine-protein phosphatase PP1 catalytic subunit [K06269; EC 3.1.3.16]
PPP1CA (119154918): serine/threonine-protein phosphatase PP1 catalytic subunit [K06269; EC 3.1.3.16]
PPP1CB (119155910): serine/threonine-protein phosphatase PP1 catalytic subunit [K06269; EC 3.1.3.16]
CDH5 (119157796): cadherin 5, type 2, VE-cadherin [K06533]
YWHAE (119141972): 14-3-3 protein epsilon [K06630]
ADAM10 (119150941): disintegrin and metalloproteinase domain-containing protein 10 [K06704; EC 3.4.24.81]
119157921: cadherin 3, type 1, P-cadherin [K06796]
CDH4 (119154394): cadherin 4, type 1, R-cadherin [K06797]
CDH11 (119157951): cadherin 11, type 2, OB-cadherin [K06803]
CDH12 (119145373): cadherin 12, type 2, N-cadherin 2 [K06804]
CDH15 (119157983): cadherin 15, M-cadherin [K06809]
119153663: cadherin 23 [K06813]
IKBKB (119140315): inhibitor of nuclear factor kappa-B kinase subunit beta [K07209; EC 2.7.11.10]
GJA1 (119150079): gap junction alpha-1 protein [K07372]
DES (119152824): desmin [K07610]
KRAS (119148068): GTPase KRas [K07827]
NRAS (119158661): GTPase NRas [K07828]
MRAS (119152436): Ras-related protein M-Ras [K07831]
RAC2 (119149155): Ras-related C3 botulinum toxin substrate 2 [K07860]
LATS2 (119142883): serine/threonine-protein kinase LATS1/2 [K08791; EC 2.7.11.1]
LATS1 (119149756): serine/threonine-protein kinase LATS1/2 [K08791; EC 2.7.11.1]
CSNK1A1 (119151978): casein kinase 1, alpha [K08957; EC 2.7.11.1]
JUP (119158800): junction plakoglobin [K10056]
MYO7A (119142884): myosin VIIa [K10359]
DSP (119145220): desmoplakin [K10381]
YWHAQ (119149749): 14-3-3 protein beta/theta/zeta [K16197]
YWHAB (119154568): 14-3-3 protein beta/theta/zeta [K16197]
YWHAG (119142265): 14-3-3 protein gamma/eta [K16198]
YWHAH (119158196): 14-3-3 protein gamma/eta [K16198]
119152920: protocadherin alpha [K16493]
PCDH9 (119143298): protocadherin delta 1 [K16498]
PCDH20 (119143823): protocadherin delta 1 [K16498]
PCDH7 (119149559): protocadherin delta 1 [K16498]
PCDH1 (119152195): protocadherin delta 1 [K16498]
PCDH11X (119157492): protocadherin delta 1 [K16498]
PCDH15 (119153893): protocadherin-15 [K16500]
FAT4 (119152660): protocadherin Fat 4 [K16669]
LIMD1 (119146707): LIM domain-containing protein [K16682]
WTIP (119157899): LIM domain-containing protein [K16682]
119142244: merlin [K16684]
NF2 (119145475): merlin [K16684]
SAV1 (119151254): scaffold protein salvador [K16686]
WWTR1 (119156595): WW domain-containing transcription regulator protein 1 [K16820]
ROCK2 (119149754): Rho-associated protein kinase 2 [K17388; EC 2.7.11.39]
ACTR3B (119147049): actin-related protein 3 [K18584]
ACTR3 (119152254): actin-related protein 3 [K18584]
SHOC2 (119153417): leucine-rich repeat protein SHOC2 [K19613]
ANKRD6 (119150451): ankyrin repeat domain-containing protein 6 [K21435]
USH1C (119154922): harmonin [K21877]
USH1G (119159326): Usher syndrome type-1G protein [K21878]
TMC1 (119140972): transmembrane channel-like protein [K21988]
TMC7 (119146288): transmembrane channel-like protein [K21988]
TMC2 (119146345): transmembrane channel-like protein [K21988]
TMC3 (119151364): transmembrane channel-like protein [K21988]
CTNND2 (119144818): catenin delta-2 [K23491]
CIB2 (119151889): calcium and integrin-binding protein 2 [K23837]
LHFPL2 (119141692): LHFPL tetraspan subfamily member protein [K23893]
LHFPL6 (119143729): LHFPL tetraspan subfamily member protein [K23893]
LHFPL4 (119146916): LHFPL tetraspan subfamily member protein [K23893]
LHFPL3 (119147972): LHFPL tetraspan subfamily member protein [K23893]
LHFPL5 (119158501): LHFPL tetraspan subfamily member protein [K23893]
TMIE (119145919): transmembrane inner ear expressed protein [K23907]
PCDH19 (119157476): protocadherin-19, delta 2 [K28837]
PKP3 (119154929): plakophilin 3 [K28841]
